Steroid degradation - Qipengyuania citrea
KEGG pathway qci00984
Organism: Qipengyuania citrea (Prokaryotes > Bacteria > Alphaproteobacteria > Qipengyuania)
Projected from a reference pathway through KEGG orthologs, so not all of it need apply to this organism.
Class: Metabolism > Xenobiotics biodegradation and metabolism

[Reactions]
3-[(3aS,4S,5R,7aS)-5-Hydroxy-7a-methyl-1-oxooctahydro-1H-inden-4-yl]-3-oxopropanoyl-CoA => Acetyl-CoA + (3aS,4S,5R,7aS)-5-Hydroxy-7a-methyl-1-oxooctahydro-1H-indene-4-carboxyl-CoA. 3-[(3aS,4S,5R,7aS)-5-Hydroxy-7a-methyl-1-oxooctahydro-1H-inden-4-yl]-3-oxopropanoyl-CoA + CoA <=> (3aS,4S,5R,7aS)-5-Hydroxy-7a-methyl-1-oxooctahydro-1H-indene-4-carboxyl-CoA + Acetyl-CoA (R13479, EC 2.3.1.16). Catalysed by acetyl-CoA acyltransferase: NCF85_02115, NCF85_10305, NCF85_16570.
9-Carboxy-6-methyl-3,7-dioxononanoyl-CoA => Acetyl-CoA + 7-Carboxy-4-methyl-5-oxoheptanoyl-CoA. 9-Carboxy-6-methyl-3,7-dioxononanoyl-CoA + CoA <=> 7-Carboxy-4-methyl-5-oxoheptanoyl-CoA + Acetyl-CoA (R13483, EC 2.3.1.16). Catalysed by acetyl-CoA acyltransferase: NCF85_02115, NCF85_10305, NCF85_16570.
Delta4-Dafachronic acid => (25S)-3-Oxocholest-4-en-26-oyl-CoA. ATP + Delta4-Dafachronic acid + CoA <=> AMP + Diphosphate + (25S)-3-Oxocholest-4-en-26-oyl-CoA (R10770, EC 6.2.1.42). Catalysed by 3-oxocholest-4-en-26-oate---CoA ligase: NCF85_12245.
(25R)-3-Oxocholest-4-en-26-oate => (25R)-3-Oxocholest-4-en-26-oyl-CoA. (25R)-3-Oxocholest-4-en-26-oate + ATP + CoA <=> (25R)-3-Oxocholest-4-en-26-oyl-CoA + AMP + Diphosphate (R13461, EC 6.2.1.42). Catalysed by 3-oxocholest-4-en-26-oate---CoA ligase: NCF85_12245.
(25R)-3-Oxocholest-4-en-26-oyl-CoA <=> (25S)-3-Oxocholest-4-en-26-oyl-CoA (R13462, EC 5.1.99.4). Catalysed by alpha-methylacyl-CoA racemase: NCF85_11175.
3,24-Dioxocholest-4-en-26-oyl-CoA => Propanoyl-CoA + 3-Oxochol-4-en-24-oyl-CoA. 3,24-Dioxocholest-4-en-26-oyl-CoA + CoA <=> 3-Oxochol-4-en-24-oyl-CoA + Propanoyl-CoA (R13467, EC 2.3.1.16). Catalysed by acetyl-CoA acyltransferase: NCF85_02115, NCF85_10305, NCF85_16570.
3,22-Dioxochol-4-en-24-oyl-CoA => Acetyl-CoA + 3-Oxopregnene-20-carboxyl-CoA. 3,22-Dioxochol-4-en-24-oyl-CoA + CoA <=> 3-Oxopregnene-20-carboxyl-CoA + Acetyl-CoA (R13471, EC 2.3.1.16). Catalysed by acetyl-CoA acyltransferase: NCF85_02115, NCF85_10305, NCF85_16570.
